Pathway: Riboflavin metabolism - Pseudomonas viciae
KEGG pathway pvk00740
Organism: Pseudomonas viciae (Prokaryotes > Bacteria > other Gammaproteobacteria > Pseudomonas)
The steps and any description are KEGG's general ones. This genome's genes are matched to them by orthology.
Class: Metabolism > Metabolism of cofactors and vitamins

Riboflavin biosynthesis, plants and bacteria, GTP => riboflavin/FMN/FAD (module M00125, complete in this genome)
(1) GTP => 2,5-Diamino-6-(5-phospho-D-ribosylamino)pyrimidin-4(3H)-one. GTP + 4 H2O <=> Formate + 2,5-Diamino-6-(5-phospho-D-ribosylamino)pyrimidin-4(3H)-one + 2 Orthophosphate (R00425, EC 3.5.4.25). Catalysed by GTP cyclohydrolase II: ribA (EPZ47_26445); 3,4-dihydroxy 2-butanone 4-phosphate synthase / GTP cyclohydrolase II: EPZ47_16125, ribB (EPZ47_26475).
(2) 2,5-Diamino-6-(5-phospho-D-ribosylamino)pyrimidin-4(3H)-one => 5-Amino-6-(5'-phosphoribosylamino)uracil. 2,5-Diamino-6-(5-phospho-D-ribosylamino)pyrimidin-4(3H)-one + H2O <=> 5-Amino-6-(5'-phosphoribosylamino)uracil + Ammonia (R03459, EC 3.5.4.26). Catalysed by diaminohydroxyphosphoribosylaminopyrimidine deaminase / 5-amino-6-(5-phosphoribosylamino)uracil reductase: ribD (EPZ47_26485).
(3) 5-Amino-6-(5'-phosphoribosylamino)uracil => 5-Amino-6-(5'-phospho-D-ribitylamino)uracil. 5-Amino-6-(5'-phospho-D-ribitylamino)uracil + NADP+ <=> 5-Amino-6-(5'-phosphoribosylamino)uracil + NADPH + H+ (R03458, EC 1.1.1.193). Catalysed by diaminohydroxyphosphoribosylaminopyrimidine deaminase / 5-amino-6-(5-phosphoribosylamino)uracil reductase: ribD.
(4) 5-Amino-6-(5'-phospho-D-ribitylamino)uracil => 5-Amino-6-(1-D-ribitylamino)uracil. 5-Amino-6-(5'-phospho-D-ribitylamino)uracil + H2O <=> 5-Amino-6-(1-D-ribitylamino)uracil + Orthophosphate (R07280, EC 3.1.3.104). Catalysed by FMN hydrolase / 5-amino-6-(5-phospho-D-ribitylamino)uracil phosphatase: EPZ47_28790.
(5) New starting compound: D-Ribulose 5-phosphate => L-3,4-Dihydroxybutan-2-one 4-phosphate. D-Ribulose 5-phosphate <=> L-3,4-Dihydroxybutan-2-one 4-phosphate + Formate (R07281, EC 4.1.99.12). Catalysed by 3,4-dihydroxy 2-butanone 4-phosphate synthase / GTP cyclohydrolase II: EPZ47_16125, ribB.
(6) 5-Amino-6-(1-D-ribitylamino)uracil + L-3,4-Dihydroxybutan-2-one 4-phosphate => 6,7-Dimethyl-8-(D-ribityl)lumazine. 5-Amino-6-(1-D-ribitylamino)uracil + L-3,4-Dihydroxybutan-2-one 4-phosphate <=> 6,7-Dimethyl-8-(D-ribityl)lumazine + 2 H2O + Orthophosphate (R04457, EC 2.5.1.78). Catalysed by 6,7-dimethyl-8-ribityllumazine synthase: EPZ47_22830, EPZ47_26470.
(7) 6,7-Dimethyl-8-(D-ribityl)lumazine => Riboflavin. 2 6,7-Dimethyl-8-(D-ribityl)lumazine <=> Riboflavin + 5-Amino-6-(1-D-ribitylamino)uracil (R00066, EC 2.5.1.9). Catalysed by riboflavin synthase: EPZ47_26480.
(8) Riboflavin => FMN. ATP + Riboflavin <=> ADP + FMN (R00549, EC 2.7.1.26). Catalysed by riboflavin kinase / FMN adenylyltransferase: EPZ47_25485.
(9) FMN => FAD. ATP + FMN <=> Diphosphate + FAD (R00161, EC 2.7.7.2). Catalysed by riboflavin kinase / FMN adenylyltransferase: EPZ47_25485.

Further reactions
  FMN => Riboflavin. FMN + H2O <=> Riboflavin + Orthophosphate (R00548, EC 3.1.3.102). Catalysed by FMN hydrolase / 5-amino-6-(5-phospho-D-ribitylamino)uracil phosphatase: EPZ47_28790.
  FMN => Reduced FMN. Reduced FMN + NAD+ <=> FMN + NADH + H+ (R05705, EC 1.5.1.36). Catalysed by 4-hydroxyphenylacetate 3-hydroxylase, reductase component: EPZ47_13730.
  Reduced FMN => Dimethylbenzimidazole. Reduced FMN + Oxygen <=> Dimethylbenzimidazole + D-Erythrose 4-phosphate + H2O (R09083, EC 1.13.11.79). Catalysed by 5,6-dimethylbenzimidazole synthase: bluB (EPZ47_22480).
  Dimethylallyl phosphate + Reduced FMN => Prenylated FMNH2. Dimethylallyl phosphate + Reduced FMN <=> Prenylated FMNH2 + Orthophosphate (R11225, EC 2.5.1.129). Catalysed by flavin prenyltransferase: EPZ47_26185.
  FMN => Reduced FMN. Reduced FMN + NADP+ <=> FMN + NADPH + H+ (R05706, EC 1.5.1.38). Catalysed by FMN reductase: msuE (EPZ47_16465), EPZ47_28380.
  Riboflavin => Reduced riboflavin. Reduced riboflavin + NAD+ <=> Riboflavin + NADH + H+ (R09750, EC 1.5.1.36). Catalysed by 4-hydroxyphenylacetate 3-hydroxylase, reductase component: EPZ47_13730.
  FAD => FADH2. FADH2 + NAD+ <=> FAD + NADH + H+ (R09748, EC 1.5.1.36). Catalysed by 4-hydroxyphenylacetate 3-hydroxylase, reductase component: EPZ47_13730.
  Dimethylallyl diphosphate => Dimethylallyl phosphate. Dimethylallyl diphosphate + H2O <=> Dimethylallyl phosphate + Orthophosphate (R12896, EC 3.6.1.-). Catalysed by ADP-ribose diphosphatase: EPZ47_02550.

Compounds on the reference map, across all species
FAD; GTP; FMN; D-Ribulose 5-phosphate; Dimethylallyl diphosphate; Riboflavin; Ribitol; Reduced riboflavin; 5-Amino-6-(5'-phosphoribosylamino)uracil; 2,5-Diamino-6-(5-phospho-D-ribosylamino)pyrimidin-4(3H)-one; FADH2; Prenol; Lumichrome; Reduced FMN; Dimethylbenzimidazole; 6,7-Dimethyl-8-(D-ribityl)lumazine; 5-Amino-6-(5'-phospho-D-ribitylamino)uracil; 5-Amino-6-(1-D-ribitylamino)uracil; 7-Hydroxy-6-methyl-8-ribityllumazine; L-3,4-Dihydroxybutan-2-one 4-phosphate; 2-Amino-5-formylamino-6-(5-phospho-D-ribosylamino)pyrimidin-4(3H)-one; 2,5-Diamino-6-(5-phospho-D-ribitylamino)pyrimidin-4(3H)-one; Dimethylallyl phosphate; Prenylated FMNH2

Modules complete in this genome
  Riboflavin biosynthesis, plants and bacteria, GTP => riboflavin/FMN/FAD (M00125)

Related pathways
  Pentose phosphate pathway; Pentose and glucuronate interconversions; Purine metabolism; Porphyrin metabolism; Terpenoid backbone biosynthesis
